S-adenosyl-L-methionine biosynthesis in Blautia argi

Class: Amino-acid biosynthesis. Proteins placed by automatic annotation (unreviewed entries).

Sub-pathway: S-adenosyl-L-methionine from L-methionine
Step 1 of 1: methionine adenosyltransferase (EC 2.5.1.6). Genes: metK (DQQ01_01555, A0A2Z4U7Q3)
  L-methionine + ATP + H2O = S-adenosyl-L-methionine + phosphate + diphosphate [RHEA:21080]
